MapMan bin: Carbohydrate metabolism > nucleotide sugar biosynthesis > UDP-D-galacturonic acid biosynthesis > salvage biosynthesis
Species: Triticum dicoccoides
Database: MapMan bin assignment (PLAZA 5.0)
Identifier: 3.13.4.2
Parent bin: Carbohydrate metabolism > nucleotide sugar biosynthesis > UDP-D-galacturonic acid biosynthesis
Child terms with annotated genes: Carbohydrate metabolism > nucleotide sugar biosynthesis > UDP-D-galacturonic acid biosynthesis > salvage biosynthesis > galacturonokinase (2)

Carbohydrate metabolism > nucleotide sugar biosynthesis > UDP-D-galacturonic acid biosynthesis > salvage biosynthesis > galacturonokinase (2):
LOC119356265, TRIDC2BG065820
